Pathway: Lysine degradation - Dermatobacter hominis
KEGG pathway dhi00310
Organism: Dermatobacter hominis (Prokaryotes > Bacteria > Actinomycetota > Dermatobacter)
The steps and any description are KEGG's general ones. This genome's genes are matched to them by orthology.
Class: Metabolism > Amino acid metabolism

Reactions:
* 5-Oxopentanoate <=> Glutarate. 5-Oxopentanoate + NAD+ + H2O <=> Glutarate + NADH + H+ (R02401, EC 1.2.1.20). Catalysed by succinate-semialdehyde dehydrogenase / glutarate-semialdehyde dehydrogenase: LH044_15770.
* (S)-2-Hydroxyglutarate => 2-Oxoglutarate. (S)-2-Hydroxyglutarate + Quinone <=> 2-Oxoglutarate + Hydroquinone (R12217, EC 1.1.5.13). Catalysed by (S)-2-hydroxyglutarate dehydrogenase: lhgO (LH044_19805).
* Glutarate => Glutaryl-CoA. Glutarate + Succinyl-CoA <=> Glutaryl-CoA + Succinate (R13035, EC 2.8.3.-). Catalysed by glutaryl-CoA transferase: LH044_03055.
* Glutaryl-CoA => Crotonoyl-CoA. Glutaryl-CoA + Electron-transferring flavoprotein <=> Crotonoyl-CoA + Reduced electron-transferring flavoprotein + CO2 (R02488, EC 1.3.8.6). Catalysed by glutaryl-CoA dehydrogenase: LH044_05325.
* Crotonoyl-CoA => (S)-3-Hydroxybutanoyl-CoA. (S)-3-Hydroxybutanoyl-CoA <=> Crotonoyl-CoA + H2O (R03026, EC 4.2.1.17). Catalysed by enoyl-CoA hydratase: LH044_04725, LH044_06350, LH044_09100.
* Acetoacetyl-CoA => Acetyl-CoA. 2 Acetyl-CoA <=> CoA + Acetoacetyl-CoA (R00238, EC 2.3.1.16, 2.3.1.9). Catalysed by acetyl-CoA C-acetyltransferase: LH044_02045, LH044_03610, LH044_05455, LH044_09470, LH044_09880, LH044_11725, LH044_12605, LH044_15900, LH044_15965, LH044_16730, LH044_18195, LH044_18260, LH044_18670.
* L-Lysine <=> D-Lysine (R00460, EC 5.1.1.10). Catalysed by amino-acid racemase: LH044_21170.
* Enzyme N6-(dihydrolipoyl)lysine => Enzyme N6-(lipoyl)lysine. Enzyme N6-(dihydrolipoyl)lysine + NAD+ <=> Enzyme N6-(lipoyl)lysine + NADH + H+ (R07618, EC 1.8.1.4). Catalysed by dihydrolipoyl dehydrogenase: lpdA (LH044_19690).
* 5-Aminopentanal => 5-Aminopentanoate. 5-Aminopentanal + NAD+ + H2O <=> 5-Aminopentanoate + NADH + H+ (R12215, EC 1.2.1.19). Catalysed by aminobutyraldehyde dehydrogenase: LH044_09050, LH044_19175.
* 4-Trimethylammoniobutanal => 4-Trimethylammoniobutanoate. 4-Trimethylammoniobutanal + NAD+ + H2O <=> 4-Trimethylammoniobutanoate + NADH + H+ (R03283, EC 1.2.1.3). Catalysed by aldehyde dehydrogenase (NAD+): LH044_03595, LH044_07625, LH044_10410, LH044_18855.

Compounds on the reference map, across all species:
Acetyl-CoA; 2-Oxoglutarate; Glycine; Succinate; L-Lysine; Thiamin diphosphate; Butanoyl-CoA; Acetoacetate; 2-Oxoadipate; Acetoacetyl-CoA; L-Pipecolate; 5-Aminopentanoate; N6-(L-1,3-Dicarboxypropyl)-L-lysine; (S)-2,3,4,5-Tetrahydropyridine-2-carboxylate; Carnitine; Glutarate; Glutaryl-CoA; D-Lysine; Crotonoyl-CoA; L-2-Aminoadipate; 5-Aminopentanamide; (R)-2-Hydroxyglutarate; (3S)-3,6-Diaminohexanoate; (S)-3-Hydroxybutanoyl-CoA; 4-Trimethylammoniobutanal; 4-Trimethylammoniobutanoate; (3S,5S)-3,5-Diaminohexanoate; Procollagen 5-hydroxy-L-lysine; (3S)-3-Hydroxy-N6,N6,N6-trimethyl-L-lysine; Cadaverine; Protein lysine; N6-Acetyl-L-lysine; 5-Acetamidopentanoate; (S)-2-Hydroxyglutarate; 6-Amino-2-oxohexanoate; 5-Oxopentanoate; 5-Phosphooxy-L-lysine; (S)-5-Amino-3-oxohexanoic acid; N6,N6,N6-Trimethyl-L-lysine; D-Lysopine; L-2-Aminoadipate 6-semialdehyde; Delta1-Piperideine-2-carboxylate; 5-(D-Galactosyloxy)-L-lysine-procollagen; (2R,5S)-2,5-Diaminohexanoate; L-3-Aminobutyryl-CoA; Protein N6-methyl-L-lysine; Protein N6,N6-dimethyl-L-lysine; Protein N6,N6,N6-trimethyl-L-lysine; 6-Acetamido-2-oxohexanoate; 2-Amino-5-oxohexanoate; [Dihydrolipoyllysine-residue succinyltransferase] S-glutaryldihydrolipoyllysine; 5-Aminopentanal; Enzyme N6-(lipoyl)lysine; Enzyme N6-(dihydrolipoyl)lysine; L-Hydroxylysine; 4-Carboxy-1-hydroxybutyryl-ThPP

Related pathways:
* Citrate cycle (TCA cycle); Lysine biosynthesis; Biotin metabolism
